Fatty acids biosynthesis in Eubacterium hominis NSJ-61

Genome GCA_014337235.1 (Erysipelotrichia); 14 of 15 orthologous groups present.

- AccA, Acetyl-CoA carboxylase alpha subunit (COG0825; EC 6.4.1.2): H9Q80_13115 (QNM11197.1, 311 aa)
- AccB, Biotin carboxyl carrier protein (COG0511): H9Q80_13100 (QNM11194.1, 145 aa)
- AccC, Biotin carboxylase (COG0439; EC 6.3.4.14): H9Q80_17905 (QNM12093.1, 399 aa)
- AccD, Acetyl-CoA carboxylase beta subunit (COG0777; EC 6.4.1.2): H9Q80_13110 (QNM11196.1, 294 aa)
- FabD, Malonyl CoA-acyl carrier protein transacylase (COG0331; EC 2.3.1.39): H9Q80_13135 (QNM11201.1, 308 aa)
- FabH, 3-oxoacyl-[acyl-carrier-protein] synthase III (COG0332; EC 2.3.1.41;EC 2.3.1.180): H9Q80_13120 (QNM11198.1, 324 aa)
- FabG, 3-oxoacyl-[acyl-carrier-protein] reductase (COG1028; EC 1.1.1.100): H9Q80_02755 (QNM14223.1, 270 aa), H9Q80_06805 (QNM13647.1, 253 aa), H9Q80_07720 (QNM13816.1, 269 aa), H9Q80_12590 (QNM11097.1, 251 aa), H9Q80_13140 (QNM11202.1, 243 aa)
- FabA, 3-hydroxymyristoyl/3-hydroxydecanoyl-[acyl carrier protein] dehydratase (COG0764; EC 4.2.1.59): H9Q80_13150 (QNM11204.1, 142 aa)
- FabB, 3-oxoacyl-[acyl-carrier-protein] synthase (COG0304; EC 2.3.1.41): H9Q80_13145 (QNM11203.1, 411 aa)
- PaaJ, Acetyl-CoA acetyltransferase (COG0183; EC 2.3.1.9): H9Q80_17965 (QNM12105.1, 401 aa)
- FadB, 3-hydroxyacyl-CoA dehydrogenase (COG1250; EC 1.1.1.35): H9Q80_17945 (QNM12101.1, 279 aa)
- CaiD, Enoyl-CoA hydratase/carnithine racemase (COG1024; EC 4.2.1.17;EC 4.2.1.149): H9Q80_17940 (QNM12100.1, 259 aa)
- CaiA, Acyl-CoA dehydrogenase (COG1960; EC 1.3.99.-): H9Q80_01315 (QNM12625.1, 635 aa), H9Q80_17960 (QNM12104.1, 379 aa)
- AcpP, Acyl carrier protein (COG0236): H9Q80_13095 (QNM11193.1, 74 aa)
Not found in this genome: FabI (COG0623)
